L-serine biosynthesis in Massilia yuzhufengensis

Class: Amino-acid biosynthesis. Proteins placed by automatic annotation (unreviewed entries).

Sub-pathway: L-serine from 3-phospho-D-glycerate
Step 2 of 3: phosphoserine transaminase (EC 2.6.1.52). Genes: serC (SAMN05216204_12650, A0A1I1SR78)
  O-phospho-L-serine + 2-oxoglutarate = 3-phosphooxypyruvate + L-glutamate [RHEA:14329]
  4-(phosphooxy)-L-threonine + 2-oxoglutarate = (R)-3-hydroxy-2-oxo-4-phosphooxybutanoate + L-glutamate [RHEA:16573]
Step 3 of 3: phosphoserine phosphatase (EC 3.1.3.3). Genes: SAMN05216204_13249 (A0A1I1U8U2)
  O-phospho-D-serine + H2O = D-serine + phosphate [RHEA:24873]
  O-phospho-L-serine + H2O = L-serine + phosphate [RHEA:21208]
